Organism: Parasedimentitalea marina. Proteins placed by automatic annotation (unreviewed entries).

Sub-pathway: 5-phospho-alpha-D-ribose 1-diphosphate from D-ribose 5-phosphate (route I)
Step 1 of 1: ribose-phosphate diphosphokinase (EC 2.7.6.1). Genes: prs (EBB79_16255, A0A3T0N5G5)
  D-ribose 5-phosphate + ATP = 5-phospho-alpha-D-ribose 1-diphosphate + AMP + H(+) [RHEA:15609]

Not placed at a step:
Member: phosphopentomutase (EC 5.4.2.7). Genes: deoB (EBB79_07380, A0A3T0N157)
  alpha-D-ribose 1-phosphate = D-ribose 5-phosphate [RHEA:18793]
  2-deoxy-alpha-D-ribose 1-phosphate = 2-deoxy-D-ribose 5-phosphate [RHEA:27658]

Pathway: 5-phospho-alpha-D-ribose 1-diphosphate biosynthesis (metabolic intermediate biosynthesis) in Parasedimentitalea marina.
